L-cysteine biosynthesis in Solimicrobium silvestre

Class: Amino-acid biosynthesis. Proteins placed by automatic annotation (unreviewed entries).

Sub-pathway: L-cysteine from L-serine
Step 2 of 2: cysteine synthase (EC 2.5.1.47). Genes: S2091_4124 (A0A2S9GTU5), S2091_2593 (A0A2S9GXV2)
  O-acetyl-L-serine + hydrogen sulfide = L-cysteine + acetate [RHEA:14829]
